One subsystem of 2585119.3 (emmamglass/ProbioticsAndWomensHealth), a genome-scale metabolic model of Alistipes dispar: 3 reactions and 2 genes.
The model file names no subsystems; reactions are grouped by the subsystem or pathway that their identifiers have in BiGG, VMH, KEGG or MetaCyc, so a group may be only a fragment of its pathway.
Identifiers like ctc:CTC_01387 are KEGG genes, often of other species, which seem to stand in for this genome's matching genes.

reaction | equation | compartment | EC | gene rule | PMID
Acyl-Coa Oxidase | O2 + Hexanoyl-CoA -> H2O2 + (2E)-Hexenoyl-CoA | cytosol | 1.3.3.6 | ctc:CTC_01387 or laj:A0128_11770 | -
Acyl-Coa Oxidase | Myristoyl-CoA + O2 -> (2E)-Tetradecenoyl-CoA + H2O2 | cytosol | 1.3.3.6 | laj:A0128_11770 | -
Acyl-Coa Oxidase | O2 + Palmitoyl-CoA -> (2E)-Hexadecenoyl-CoA + H2O2 | cytosol | 1.3.3.6 | laj:A0128_11770 | -

Subsystem: fatty acid beta-oxidation II (peroxisome)